Galactose metabolism in Rhodovulum kholense

Class: Carbohydrate metabolism. Proteins placed by automatic annotation (unreviewed entries).

Member: UDP-glucose 4-epimerase (EC 5.1.3.2). Genes: C8N38_1431 (A0A8E2VGF5), C8N38_11343 (A0A8E3APL0)
  UDP-alpha-D-glucose = UDP-alpha-D-galactose [RHEA:22168]
